Teichoic acid biosynthesis - Rhizosphaericola mali
KEGG pathway arac00552
Organism: Rhizosphaericola mali (Prokaryotes > Bacteria > Bacteroidota > Rhizosphaericola)
The steps and any description are KEGG's general ones. This genome's genes are matched to them by orthology.
Class: Metabolism > Glycan biosynthesis and metabolism

[Reactions]
- di-trans,poly-cis-Undecaprenyl diphosphate => di-trans,poly-cis-Undecaprenyl phosphate. di-trans,poly-cis-Undecaprenyl diphosphate + H2O <=> di-trans,poly-cis-Undecaprenyl phosphate + Orthophosphate (R05627, EC 3.6.1.27). Catalysed by undecaprenyl-diphosphatase: E0W69_011910.
- UDP-N-acetyl-D-glucosamine + di-trans,poly-cis-Undecaprenyl phosphate => N-Acetyl-alpha-D-glucosaminyl-diphospho-ditrans,octacis-undecaprenol. UDP-N-acetyl-D-glucosamine + di-trans,poly-cis-Undecaprenyl phosphate <=> N-Acetyl-alpha-D-glucosaminyl-diphospho-ditrans,octacis-undecaprenol + UMP (R12859, EC 2.7.8.33). Catalysed by UDP-GlcNAc:undecaprenyl-phosphate/decaprenyl-phosphate GlcNAc-1-phosphate transferase: E0W69_016980.
